MapMan bin: Coenzyme metabolism > FMN/FAD biosynthesis > FMN hydrolase
Species: Secale cereale
Database: MapMan bin assignment (PLAZA 5.0)
Identifier: 7.10.10
Parent bin: Coenzyme metabolism > FMN/FAD biosynthesis

Genes assigned to this bin (2):
- GWHGASIY018677
- GWHGASIY018676
